Organism: Brassica oleracea
Source: MapMan bin assignment (PLAZA 5.0)

Genes assigned to this bin (2):
- BolC3t13567H
- BolC9t58573H

MapMan bin: Protein homeostasis > ubiquitin-proteasome system > ubiquitin-fold protein conjugation > RUB/NEDD8 conjugation (neddylation) > RUB activating E1 heterodimer > large component ECR1
Identifier: 19.2.2.3.2.1
Parent bin: Protein homeostasis > ubiquitin-proteasome system > ubiquitin-fold protein conjugation > RUB/NEDD8 conjugation (neddylation) > RUB activating E1 heterodimer
